Pathway: Cysteine and methionine metabolism - Aerococcus mictus
KEGG pathway amit00270
Organism: Aerococcus mictus (Prokaryotes > Bacteria > Bacilli > Aerococcus)
The steps and any description are KEGG's general ones. This genome's genes are matched to them by orthology.
Only part of this genome's gene assignments is listed here.
Class: Metabolism > Amino acid metabolism

[Methionine biosynthesis, aspartate => homoserine => methionine (module M00017, complete in this genome)]
(1) L-Aspartate => 4-Phospho-L-aspartate. ATP + L-Aspartate <=> ADP + 4-Phospho-L-aspartate (R00480, EC 2.7.2.4). Catalysed by aspartate kinase: DBT49_0004600.
(2) 4-Phospho-L-aspartate => L-Aspartate 4-semialdehyde. L-Aspartate 4-semialdehyde + Orthophosphate + NADP+ <=> 4-Phospho-L-aspartate + NADPH + H+ (R02291, EC 1.2.1.11). Catalysed by aspartate-semialdehyde dehydrogenase: DBT49_0002680.
(3) L-Aspartate 4-semialdehyde <=> L-Homoserine. L-Homoserine + NAD+ <=> L-Aspartate 4-semialdehyde + NADH + H+ (R01773, EC 1.1.1.3). Catalysed by homoserine dehydrogenase: DBT49_0003330. Alternatively: L-Homoserine + NADP+ <=> L-Aspartate 4-semialdehyde + NADPH + H+ (R01775, EC 1.1.1.3). Catalysed by homoserine dehydrogenase: DBT49_0003330.
(4) L-Homoserine <=> O-Succinyl-L-homoserine. Succinyl-CoA + L-Homoserine <=> CoA + O-Succinyl-L-homoserine (R01777, EC 2.3.1.46). Catalysed by homoserine O-succinyltransferase/O-acetyltransferase: metA (DBT49_0003225).
(5) O-Succinyl-L-homoserine => L-Cystathionine. O-Succinyl-L-homoserine + L-Cysteine <=> L-Cystathionine + Succinate (R03260, EC 2.5.1.48). Catalysed by cystathionine gamma-synthase: DBT49_0000285.
(6) From the product of step 3: L-Homoserine => O-Phospho-L-homoserine. ATP + L-Homoserine <=> ADP + O-Phospho-L-homoserine (R01771, EC 2.7.1.39). Catalysed by homoserine kinase: thrB (DBT49_0003335).
(7) O-Phospho-L-homoserine => L-Cystathionine. Reaction R13363.
(8) L-Cystathionine => L-Homocysteine. L-Cystathionine + H2O <=> L-Homocysteine + Ammonia + Pyruvate (R01286, EC 4.4.1.13). Catalysed by cysteine-S-conjugate beta-lyase: DBT49_0009355.
(9) L-Homocysteine => L-Methionine. 5-Methyltetrahydropteroyltri-L-glutamate + L-Homocysteine <=> Tetrahydropteroyltri-L-glutamate + L-Methionine (R04405, EC 2.1.1.14). Catalysed by 5-methyltetrahydropteroyltriglutamate--homocysteine methyltransferase: DBT49_0000920, metE (DBT49_0001470).

[Cysteine biosynthesis, serine => cysteine (module M00021, complete in this genome)]
(1) L-Serine <=> O-Acetyl-L-serine. L-Serine + Acetyl-CoA <=> O-Acetyl-L-serine + CoA (R00586, EC 2.3.1.30). Catalysed by serine O-acetyltransferase: epsC (DBT49_0006515).
(2) O-Acetyl-L-serine + Hydrogen sulfide => L-Cysteine. O-Acetyl-L-serine + Hydrogen sulfide <=> L-Cysteine + Acetate (R00897, EC 2.5.1.47). Catalysed by cysteine synthase: cysK (DBT49_0006510), DBT49_0007825.

[Cysteine biosynthesis, methionine => cysteine (module M00609, partly present)]
(1) L-Methionine => S-Adenosyl-L-methionine. Orthophosphate + Diphosphate + S-Adenosyl-L-methionine <=> ATP + L-Methionine + H2O (R00177, EC 2.5.1.6). Catalysed by S-adenosylmethionine synthetase: metK (DBT49_0002410).
(2) S-Adenosyl-L-methionine => S-Adenosyl-L-homocysteine. Reaction R10404.
(3) S-Adenosyl-L-homocysteine => S-Ribosyl-L-homocysteine. S-Adenosyl-L-homocysteine + H2O <=> S-Ribosyl-L-homocysteine + Adenine (R00194, EC 3.2.2.9). Catalysed by adenosylhomocysteine nucleosidase: DBT49_0003495.
(4) S-Ribosyl-L-homocysteine => L-Homocysteine. S-Ribosyl-L-homocysteine <=> (S)-4,5-Dihydroxypentane-2,3-dione + L-Homocysteine (R01291, EC 4.4.1.21). Catalysed by S-ribosylhomocysteine lyase: DBT49_0000545.
(5) L-Homocysteine => L-Cystathionine. Reaction R10305.
(6) L-Cystathionine <=> L-Cysteine. Reaction R01001.

[Further reactions]
- 5'-Methylthioadenosine => 5-Methylthio-D-ribose. 5'-Methylthioadenosine + H2O <=> Adenine + 5-Methylthio-D-ribose (R01401, EC 3.2.2.9). Catalysed by adenosylhomocysteine nucleosidase: DBT49_0003495.
- 5'-Methylthioadenosine => S-Methyl-5-thio-D-ribose 1-phosphate. 5'-Methylthioadenosine + Orthophosphate <=> Adenine + S-Methyl-5-thio-D-ribose 1-phosphate (R01402, EC 2.4.2.28). Catalysed by purine-nucleoside/S-methyl-5'-thioadenosine phosphorylase / adenosine deaminase: pgeF (DBT49_0000370).
- L-Homoserine => O-Acetyl-L-homoserine. Acetyl-CoA + L-Homoserine <=> CoA + O-Acetyl-L-homoserine (R01776, EC 2.3.1.31). Catalysed by homoserine O-succinyltransferase/O-acetyltransferase: metA.
- O-Acetyl-L-homoserine => L-Homocysteine. O-Acetyl-L-homoserine + Thiosulfate + Thioredoxin + H+ <=> L-Homocysteine + Sulfite + Thioredoxin disulfide + Acetate (R02026). Catalysed by cystathionine gamma-synthase: DBT49_0000285.
- O-Acetyl-L-homoserine => L-Cystathionine. O-Acetyl-L-homoserine + L-Cysteine <=> L-Cystathionine + Acetate (R03217, EC 2.5.1.48). Catalysed by cystathionine gamma-synthase: DBT49_0000285.
- O-Succinyl-L-homoserine => 2-Oxobutanoate. O-Succinyl-L-homoserine + H2O <=> 2-Oxobutanoate + Succinate + Ammonia (R00999, EC 2.5.1.48). Catalysed by cystathionine gamma-synthase: DBT49_0000285.
- 2-Oxobutanoate <=> (S)-2-Aminobutanoate. (S)-2-Aminobutanoate + 2-Oxoglutarate <=> 2-Oxobutanoate + L-Glutamate (R10991, EC 2.6.1.42). Catalysed by branched-chain amino acid aminotransferase: DBT49_0009370.
- (S)-2-Aminobutanoate => gamma-L-Glutamyl-L-2-aminobutyrate. ATP + L-Glutamate + (S)-2-Aminobutanoate <=> ADP + Orthophosphate + gamma-L-Glutamyl-L-2-aminobutyrate (R10993, EC 6.3.2.2). Catalysed by glutamate---cysteine ligase: gshAB (DBT49_0006675).
- O-Succinyl-L-homoserine => L-Homocysteine. O-Succinyl-L-homoserine + Hydrogen sulfide <=> L-Homocysteine + Succinate (R01288, EC 2.5.1.48). Catalysed by cystathionine gamma-synthase: DBT49_0000285.
- L-Cysteine <=> Pyruvate. L-Cysteine + H2O <=> Hydrogen sulfide + Pyruvate + Ammonia (R00782, EC 4.4.1.13). Catalysed by cysteine-S-conjugate beta-lyase: DBT49_0009355.
- Mercaptopyruvate => 3-Mercaptolactate. 3-Mercaptolactate + NAD+ <=> Mercaptopyruvate + NADH + H+ (R03104, EC 1.1.1.27). Catalysed by L-lactate dehydrogenase: DBT49_0005765, DBT49_0007470.
- L-Cystine => Thiocysteine. L-Cystine + H2O <=> Pyruvate + Ammonia + Thiocysteine (R02408, EC 4.4.1.13). Catalysed by cysteine-S-conjugate beta-lyase: DBT49_0009355.
- O-Phospho-L-serine <=> 3-Phosphonooxypyruvate. O-Phospho-L-serine + 2-Oxoglutarate <=> 3-Phosphonooxypyruvate + L-Glutamate (R04173, EC 2.6.1.52). Catalysed by phosphoserine aminotransferase: serC (DBT49_0004290).
- 3-Phosphonooxypyruvate <=> 3-Phospho-D-glycerate. 3-Phospho-D-glycerate + NAD+ <=> 3-Phosphonooxypyruvate + NADH + H+ (R01513, EC 1.1.1.95). Catalysed by D-3-phosphoglycerate dehydrogenase / 2-oxoglutarate reductase: DBT49_0004295.
- O-Phospho-L-serine => L-Cysteine. O-Phospho-L-serine + Hydrogen sulfide <=> L-Cysteine + Orthophosphate (R07274, EC 2.5.1.47). Catalysed by cysteine synthase: cysK, DBT49_0007825.

[Modules complete in this genome]
- Cysteine biosynthesis, serine => cysteine (M00021)
- Methionine biosynthesis, aspartate => homoserine => methionine (M00017)
